# GnRH secretion - Peromyscus maniculatus bairdii (prairie deer mouse)
KEGG pathway pmav04929
Organism: Peromyscus maniculatus bairdii (prairie deer mouse) (Eukaryotes > Animals > Mammals > Rodents)
Derived from the reference map by orthology, which does not show that the pathway is active here.
Only part of this genome's gene assignments is listed here.
Class: Organismal Systems > Endocrine system

Hypothalamic gonadotropin-releasing hormone (GnRH) neurons are key regulators of reproduction. They release GnRH into the portal circulation. In turn, GnRH stimulates the pituitary gland to secrete follicle-stimulating hormone and luteinizing hormone (LH) to regulate gonadal functions. Gonadal steroids provide feedback to regulate GnRH release. GnRH neurons express the kisspeptin receptor, GPR 54, and kisspeptins potently stimulate the release of GnRH by depolarising and inducing sustained action potential firing in GnRH neurons. It is also demonstrated that Kisspeptin-GPR54 system positively regulates the GnRH expression  with a time course consistent with activation of Akt and MAP kinase signaling pathways.

Interactions and regulation (reference wiring, genes placed by orthology)
* Key: -> activation, -| inhibition, => induced expression, =| repressed expression, --- binding, -+- dissociation, ..> indirect effect, -/- lost interaction, ... state change.
* Cacna1g/Cacna1h/Cacna1i is linked to Trpc1/Trpc4/Trpc5 (relation type not given)
* Gabbr1/Gabbr2 is linked to Kcnj11 group (Kcnj11, Kcnj3, Kcnj6, Kcnj9, Kcnj5) (relation type not given)
* Estradiol-17beta is linked to Kiss1 (relation type not given)
* Kiss1 is linked to Kiss1r (relation type not given)
* Kiss1r is linked to Gnaq/Gna11, Pik3r1 group (Pik3r1, Pik3r2, Pik3r3, Pik3cb, Pik3ca, Pik3cd) and Arrb1/Arrb2 (relation type not given)
* Gnaq/Gna11 is linked to Plcb3 group (Plcb3, Plcb2, Plcb4, Plcb1) (relation type not given)
* Plcb3 group is linked to Diacylglycerol and D-myo-Inositol 1,4,5-trisphosphate (relation type not given)
* Diacylglycerol is linked to Prkca/Prkcb/Prkcg, Trpc1/Trpc4/Trpc5 and Kcnj11 group (relation type not given)
* Prkca/Prkcb/Prkcg is linked to Hras/Kras/Nras and Kcnn1 group (Kcnn1, Kcnn2, Kcnn3, Kcnn4) (relation type not given)
* Hras/Kras/Nras is linked to Raf1 (relation type not given)
* Raf1 is linked to Map2k1/Map2k2 (relation type not given)
* Map2k1/Map2k2 is linked to Mapk3/Mapk1 (relation type not given)
* D-myo-Inositol 1,4,5-trisphosphate is linked to Itpr1/Itpr2 (relation type not given)
* Itpr1/Itpr2 is linked to Calcium cation (relation type not given)
* Calcium cation is linked to Prkca/Prkcb/Prkcg (relation type not given)
* Arrb1/Arrb2 is linked to Mapk3/Mapk1 (relation type not given)
* Pik3r1 group is linked to Akt1/Akt2/Akt3 (relation type not given)
* Testosterone is linked to Kiss1 (relation type not given)
* Estradiol-17beta is linked to Esr2 (relation type not given)
* Esr2 is linked to Cacna1g, Cacna1h and Cacna1i (relation type not given)

Genes
* Pik3cb (102906892): phosphatidylinositol-4,5-bisphosphate 3-kinase catalytic subunit alpha/beta/delta [K00922; EC 2.7.1.153]
* Pik3ca (102918619): phosphatidylinositol-4,5-bisphosphate 3-kinase catalytic subunit alpha/beta/delta [K00922; EC 2.7.1.153]
* Pik3cd (102928290): phosphatidylinositol-4,5-bisphosphate 3-kinase catalytic subunit alpha/beta/delta [K00922; EC 2.7.1.153]
* Pik3r1 (102905601): phosphoinositide-3-kinase regulatory subunit alpha/beta/delta [K02649]
* Pik3r2 (102908587): phosphoinositide-3-kinase regulatory subunit alpha/beta/delta [K02649]
* Pik3r3 (102926430): phosphoinositide-3-kinase regulatory subunit alpha/beta/delta [K02649]
* Prkca (102912068): (RefSeq) protein kinase C alpha type isoform X1 [K02677; EC 2.7.11.13]
* Hras (102905357): GTPase HRas [K02833]
* Raf1 (102913391): (RefSeq) RAF proto-oncogene serine\/threonine-protein kinase [K04366; EC 2.7.11.1]
* Map2k1 (102908507): (RefSeq) dual specificity mitogen-activated protein kinase kinase 1 isoform X1 [K04368; EC 2.7.12.2]
* Map2k2 (102918665): (RefSeq) dual specificity mitogen-activated protein kinase kinase 2 isoform X2 [K04369; EC 2.7.12.2]
* Mapk3 (102904106): (RefSeq) mitogen-activated protein kinase 3 [K04371; EC 2.7.11.24]
* Mapk1 (102918009): (RefSeq) mitogen-activated protein kinase 1 [K04371; EC 2.7.11.24]
* Arrb1 (102910574): beta-arrestin [K04439]
* Arrb2 (102914912): beta-arrestin [K04439]
* Akt1 (102913956): (RefSeq) RAC-alpha serine\/threonine-protein kinase [K04456; EC 2.7.11.1]
* Akt2 (102916483): (RefSeq) RAC-beta serine\/threonine-protein kinase isoform X1 [K04456; EC 2.7.11.1]
* Akt3 (102925608): (RefSeq) RAC-gamma serine\/threonine-protein kinase isoform X1 [K04456; EC 2.7.11.1]
* Gabbr1 (102916084): gamma-aminobutyric acid type B receptor [K04615]
* Gabbr2 (102919237): gamma-aminobutyric acid type B receptor [K04615]
* Gnaq (102910077): guanine nucleotide-binding protein G(q) subunit alpha [K04634]
* Gna11 (143270227): guanine nucleotide-binding protein subunit alpha-11 [K04635]
* Cacna1c (102912159): voltage-dependent calcium channel L type alpha-1C [K04850]
* Cacna1d (102927026): voltage-dependent calcium channel L type alpha-1D [K04851]
* Cacna1f (102915537): voltage-dependent calcium channel L type alpha-1F [K04853]
* Cacna1g (102918119): voltage-dependent calcium channel T type alpha-1G [K04854]
* Cacna1h (102915258): voltage-dependent calcium channel T type alpha-1H [K04855]
* Cacna1i (102903807): voltage-dependent calcium channel T type alpha-1I [K04856]
* Cacna1s (102910259): voltage-dependent calcium channel L type alpha-1S [K04857]
* Kcnn1 (102907575): potassium intermediate/small conductance calcium-activated channel subfamily N member 1 [K04942]
* Kcnn2 (102919374): potassium intermediate/small conductance calcium-activated channel subfamily N member 2 [K04943]
* Kcnn3 (102911067): potassium intermediate/small conductance calcium-activated channel subfamily N member 3 [K04944]
* Kcnn4 (102905331): potassium intermediate/small conductance calcium-activated channel subfamily N member 4 [K04945]
* Hcn1 (102916845): hyperpolarization activated cyclic nucleotide-gated potassium channel 1 [K04954]
* Hcn2 (102908226): hyperpolarization activated cyclic nucleotide-gated potassium channel 2 [K04955]
* Hcn3 (102921927): hyperpolarization activated cyclic nucleotide-gated potassium channel 3 [K04956]
* Itpr1 (102906226): inositol 1,4,5-triphosphate receptor type 1 [K04958]
* Itpr2 (102915286): inositol 1,4,5-triphosphate receptor type 2 [K04959]
* Trpc1 (102915759): transient receptor potential cation channel subfamily C member 1 [K04964]
* Trpc4 (102911076): transient receptor potential cation channel subfamily C member 4 [K04967]
* Trpc5 (102904386): transient receptor potential cation channel subfamily C member 5 [K04968]
* Kcnj3 (102917918): potassium inwardly-rectifying channel subfamily J member 3 [K04997]
* Kcnj5 (102909455): potassium inwardly-rectifying channel subfamily J member 5 [K04999]
* Kcnj6 (102907853): potassium inwardly-rectifying channel subfamily J member 6 [K05000]
* Kcnj9 (102903747): potassium inwardly-rectifying channel subfamily J member 9 [K05002]
* Kcnj11 (102926977): potassium inwardly-rectifying channel subfamily J member 11 [K05004]
* Plcb3 (102908345): phosphatidylinositol phospholipase C, beta [K05858; EC 3.1.4.11]
* Plcb2 (102920318): phosphatidylinositol phospholipase C, beta [K05858; EC 3.1.4.11]
* Plcb4 (102921461): phosphatidylinositol phospholipase C, beta [K05858; EC 3.1.4.11]
* Plcb1 (102921769): phosphatidylinositol phospholipase C, beta [K05858; EC 3.1.4.11]
* Spp1 (102922848): secreted phosphoprotein 1 [K06250]
* Kras (102914260): GTPase KRas [K07827]
* Nras (102928135): GTPase NRas [K07828]
* Kiss1r (102911581): KISS1 receptor [K08374]
* Cga (102914613): glycoprotein hormones alpha chain [K08522]
* Esr2 (102925022): estrogen receptor beta [K08551]
* Prkcb (102903918): (RefSeq) protein kinase C beta type isoform X2 [K19662; EC 2.7.11.13]
* Prkcg (102916546): (RefSeq) protein kinase C gamma type isoform X1 [K19663; EC 2.7.11.13]
* Kiss1 (102920775): metastasis-suppressor KiSS-1 [K23140]
